L-isoleucine biosynthesis in Micromonospora inaquosa

Class: Amino-acid biosynthesis. Proteins placed by automatic annotation (unreviewed entries).

Sub-pathway: 2-oxobutanoate from pyruvate
Step 1 of 3: (R)-citramalate synthase (EC 2.3.3.21). Genes: DLJ59_21575 (A0A3N9WZ80)
  pyruvate + acetyl-CoA + H2O = (3R)-citramalate + CoA + H(+) [RHEA:19045]

Sub-pathway: L-isoleucine from 2-oxobutanoate
Step 1 of 4: acetolactate synthase (EC 2.2.1.6). Genes: DLJ59_21625 (A0A3N9WHP3), DLJ59_21630 (A0A3N9WHV8)
  2 pyruvate + H(+) = (2S)-2-acetolactate + CO2 [RHEA:25249]
Step 2 of 4: ketol-acid reductoisomerase (NADP(+)) (EC 1.1.1.86); ketol-acid reductoisomerase [NAD(P)(+)] (EC 1.1.1.383). Genes: ilvC (DLJ59_21620, A0A3N9WI93)
  (2R)-2,3-dihydroxy-3-methylbutanoate + NADP(+) = (2S)-2-acetolactate + NADPH + H(+) [RHEA:22068]
  (2R,3R)-2,3-dihydroxy-3-methylpentanoate + NADP(+) = (S)-2-ethyl-2-hydroxy-3-oxobutanoate + NADPH + H(+) [RHEA:13493]
Step 3 of 4: dihydroxy-acid dehydratase (EC 4.2.1.9). Genes: ilvD (DLJ59_21640, A0A3N9WHK7)
  (2R,3R)-2,3-dihydroxy-3-methylpentanoate = (S)-3-methyl-2-oxopentanoate + H2O [RHEA:27694]
  (2R)-2,3-dihydroxy-3-methylbutanoate = 3-methyl-2-oxobutanoate + H2O [RHEA:24809]
Step 4 of 4: branched-chain-amino-acid transaminase (EC 2.6.1.42). Genes: DLJ59_21595 (A0A3N9WHL9), DLJ59_18345 (A0A3N9WKA6), DLJ59_11820 (A0A3N9WS84)
  L-leucine + 2-oxoglutarate = 4-methyl-2-oxopentanoate + L-glutamate [RHEA:18321]
  L-valine + 2-oxoglutarate = 3-methyl-2-oxobutanoate + L-glutamate [RHEA:24813]
  L-isoleucine + 2-oxoglutarate = (S)-3-methyl-2-oxopentanoate + L-glutamate [RHEA:24801]
Step 4 of 4: branched-chain-amino-acid transaminase (EC 2.6.1.42). Genes: DLJ59_11835 (A0A3N9X8E6)
  L-isoleucine + 2-oxoglutarate = (S)-3-methyl-2-oxopentanoate + L-glutamate [RHEA:24801]
  L-valine + 2-oxoglutarate = 3-methyl-2-oxobutanoate + L-glutamate [RHEA:24813]
  L-leucine + 2-oxoglutarate = 4-methyl-2-oxopentanoate + L-glutamate [RHEA:18321]
